Organism: Mus musculus (translated from human by orthology)
Evidence: text mining, prediction, high-throughput screens or automatic expansion of pathway diagrams; not curated as such by hand

Text-mined or predicted regulation:
1. Transcription factors without a cited paper, each regulates transcription of [this gene product]: Ahr [ARACNe-GTEx, ReMap, DoRothEA confidence C]; Arnt, Ascl1, Bhlhe22, Cebpb, Cebpg, Clock, Eomes, Erg, Fos, Foxa2, Gata4, Grhl2, Hes1, Irf4, Mafb, Myb, Nanog, Ncoa2, Ncoa3, Nr3c1, Pdx1, Pgr, Pou4f2, Pou5f1, Runx2, Six2, Smad4, Spi1, Spib, Tp73, Zfp217, Znf143 [ReMap, DoRothEA confidence D]; Ctcf, E2f1, Egr1, Prdm14, Stat1 [PAZAR, DoRothEA confidence D]; Esr1, Gata3, Mitf, Sox2, Tal1, Tfap2c [PAZAR, ReMap, DoRothEA confidence B]; Ets1 [ARACNe-GTEx, PAZAR, DoRothEA confidence D]; Foxa1 [HOCOMOCO, PAZAR, ReMap, DoRothEA confidence B]; Gata2 [JASPAR, PAZAR, ReMap, DoRothEA confidence B]; Gata6 [HOCOMOCO, JASPAR, ReMap, DoRothEA confidence C]; Mafk [HOCOMOCO, ReMap, DoRothEA confidence C]

Target: Sipa1l2
Identifier: Q80TE4
Protein name: Signal-induced proliferation-associated 1-like protein 2